# Protein biosynthesis > ribosome biogenesis > small ribosomal subunit (SSU) > SSU processome > pre-40S ribosomal subunit nuclear assembly > assembly factor (UTP7)

Organism: Pisum sativum
Source: MapMan bin assignment (PLAZA 5.0)

Genes assigned to this bin (1):
- Psat6g174240

Identifier: 17.1.3.2.1.10
Parent bin: Protein biosynthesis > ribosome biogenesis > small ribosomal subunit (SSU) > SSU processome > pre-40S ribosomal subunit nuclear assembly
